threonine degradation III (to methylglyoxal)

Organism: Streptococcus pneumoniae TIGR4
Source: SPNE170187Cyc 17.0 (computationally predicted pathway/genome database)

Reactions in order:
1. L-threonine + NAD+ => 2 H+ + 2-amino-3-oxobutanoate + NADH (EC 1.1.1.103; THREODEHYD-RXN)
   no enzyme is linked to this step in the database
2. 2 H+ + 2-amino-3-oxobutanoate => aminoacetone + CO2 (THREOSPON-RXN; spontaneous)
3. aminoacetone + H2O + oxygen => H+ + methylglyoxal + ammonia + hydrogen peroxide (EC 1.4.3.21; AMACETOXID-RXN)
   no enzyme is linked to this step in the database

Identifier: THRDLCTCAT-PWY
Synonyms: threonine D-lactate catabolism; threonine catabolism
Pathway class: Threonine Degradation
Evidence: computational
